Redox homeostasis > glutathione-based redox regulation > glutathione degradation > deaminated-glutathione amidase
Trochodendron aralioides, MapMan bin assignment (PLAZA 5.0)

Identifier: 10.3.2.3
Parent bin: Redox homeostasis > glutathione-based redox regulation > glutathione degradation

Genes assigned to this bin (1):
- TAR369G0202
